Tetrahydrofolate interconversion in Cairina moschata

Class: One-carbon metabolism. Proteins placed by automatic annotation (unreviewed entries).

Member: glycine hydroxymethyltransferase (EC 2.1.2.1). Genes: ENSCMMG00000004709.1 (A0A8C3BL76), ENSCMMG00000017206.1 (A0A8C3CYR8)
  (6R)-5,10-methylene-5,6,7,8-tetrahydrofolate + glycine + H2O = (6S)-5,6,7,8-tetrahydrofolate + L-serine [RHEA:15481]
Member: methylenetetrahydrofolate reductase (NADPH) (EC 1.5.1.53); methylenetetrahydrofolate reductase [NAD(P)H] (EC 1.5.1.20). Genes: ENSCMMG00000015342.1 (A0A8C3CQI7)
  (6S)-5-methyl-5,6,7,8-tetrahydrofolate + NADP(+) = (6R)-5,10-methylene-5,6,7,8-tetrahydrofolate + NADPH + H(+) [RHEA:19817]
Member: formate--tetrahydrofolate ligase (EC 6.3.4.3). Genes: ENSCMMG00000002438.1 (A0A8C3BCE0)
  (6S)-5,6,7,8-tetrahydrofolate + formate + ATP = (6R)-10-formyltetrahydrofolate + ADP + phosphate [RHEA:20221]
Member: methenyltetrahydrofolate cyclohydrolase (EC 3.5.4.9); formate--tetrahydrofolate ligase (EC 6.3.4.3). Genes: ENSCMMG00000002678.1 (A0A8C3BDZ2)
  (6R)-5,10-methenyltetrahydrofolate + H2O = (6R)-10-formyltetrahydrofolate + H(+) [RHEA:23700]
  (6S)-5,6,7,8-tetrahydrofolate + formate + ATP = (6R)-10-formyltetrahydrofolate + ADP + phosphate [RHEA:20221]
Other members. Genes: ENSCMMG00000002438.1 (A0A8C3BAE4)
